# Viral life cycle - HIV-1 - Ramlibacter tataouinensis
KEGG pathway rta03250
Organism: Ramlibacter tataouinensis (Prokaryotes > Bacteria > Betaproteobacteria > Ramlibacter)
Genes are placed on KEGG's reference pathway by orthology. The organism may not use every step.
Class: Genetic Information Processing > Information processing in viruses

Genes:
  Rta_15380: Rotamase [K03767; EC 5.2.1.8]
